Organism: Vibrio sagamiensis NBRC 104589. Proteins placed by automatic annotation (unreviewed entries).

Sub-pathway: FAD from FMN
Step 1 of 1: FAD synthase (EC 2.7.7.2); riboflavin kinase (EC 2.7.1.26). Genes: VSA01S_02710 (A0A511QA39)
  FMN + ATP + H(+) = FAD + diphosphate [RHEA:17237]
  riboflavin + ATP = FMN + ADP + H(+) [RHEA:14357]

Pathway: FAD biosynthesis (cofactor biosynthesis) in Vibrio sagamiensis NBRC 104589.
